N(7)-methylguanine-tRNA biosynthesis in Methylobacterium variabile

Class: tRNA modification. Proteins placed by automatic annotation (unreviewed entries).

Member: tRNA (guanine(46)-N(7))-methyltransferase (EC 2.1.1.33). Genes: trmB (VQ02_11520, A0A0J6SZF6)
  guanosine(46) in tRNA + S-adenosyl-L-methionine = N(7)-methylguanosine(46) in tRNA + S-adenosyl-L-homocysteine [RHEA:42708]
